Organism: Umbelopsis vinacea. Proteins placed by automatic annotation (unreviewed entries).

Other members. Genes: INT44_008926 (A0A8H7Q256)

Pathway: L-arabinan degradation (glycan metabolism) in Umbelopsis vinacea.
